Glycerolipid metabolism in Komagataella pastoris (genes given as their S. cerevisiae orthologs) (part 1 of 5)
Subsystem of ecModel_batch (Yeast-Species-GEMs, ec_Komagataella_pastoris_GEM), a genome-scale metabolic model of Komagataella pastoris (genes given as their S. cerevisiae orthologs). It holds 495 reactions and 17 genes.

reaction | equation | compartment | EC | gene rule | PMID
aldehyde dehydrogenase (2-methylbutanol, NADP) (arm) | 2-methylbutanal + H+ + NADPH -> pmet_r_0168 | cytoplasm | - | ADH7 [YCR105W] or GCY1 [YOR120W] | -
aldehyde dehydrogenase (2-methylbutanol, NADP) (No1) | pmet_r_0168 + 1.7581e-06 prot_P25377 -> 2-methylbutanol + NADP(+) | cytoplasm | - | ADH7 [YCR105W] | -
aldehyde dehydrogenase (acetaldehyde, NADP) (No1) | acetaldehyde + H2O + NADP(+) + 7.7375e-06 prot_P40047 -> acetate + 2 H+ + NADPH | cytoplasm | - | ALD5 [YER073W] | -
aldehyde dehydrogenase (indole-3-acetaldehyde, NADP) (No1) | H2O + indol-3-ylacetaldehyde + NADP(+) + 5.2411e-06 prot_P40047 -> 2 H+ + indole-3-acetate + NADPH | cytoplasm | - | ALD5 [YER073W] | -
glycerol dehydrogenase (NADP-dependent) (No1) | glycerol + NADP(+) + 1.3741e-05 prot_P14065 -> glycerone + H+ + NADPH | cytoplasm | - | GCY1 [YOR120W] | -
dihydroxyacetone kinase (No1) | ATP + glycerone + 1.1564e-05 prot_P43550 -> ADP + dihydroxyacetone phosphate + H+ | cytoplasm | - | DAK2 [YFL053W] | -
aldehyde dehydrogenase (2-methylbutanol, NADP) (No2) | 1.3741e-05 prot_P14065 + pmet_r_0168 -> 2-methylbutanol + NADP(+) | cytoplasm | - | GCY1 [YOR120W] | -
aldehyde dehydrogenase (2-phenylethanol, NADP) (No1) | H+ + NADPH + phenylacetaldehyde + 1.7581e-06 prot_P25377 -> 2-phenylethanol + NADP(+) | cytoplasm | - | ADH7 [YCR105W] | -
aldehyde dehydrogenase (acetylaldehyde, NAD) (No1) | acetaldehyde [mitochondrion] + H2O [mitochondrion] + NAD [mitochondrion] + 7.7375e-06 prot_P40047 [cytoplasm] -> acetate [mitochondrion] + 2 H+ [mitochondrion] + NADH [mitochondrion] | several | - | ALD5 [YER073W] | -
aldehyde dehydrogenase (acetylaldehyde, NADP) (No1) | acetaldehyde [mitochondrion] + H2O [mitochondrion] + NADP(+) [mitochondrion] + 7.7375e-06 prot_P40047 [cytoplasm] -> acetate [mitochondrion] + 2 H+ [mitochondrion] + NADPH [mitochondrion] | several | - | ALD5 [YER073W] | -
aldehyde dehydrogenase (indole-3-acetaldehyde, NAD) (No1) | H2O [mitochondrion] + indol-3-ylacetaldehyde [mitochondrion] + NAD [mitochondrion] + 5.2411e-06 prot_P40047 [cytoplasm] -> 2 H+ [mitochondrion] + indole-3-acetate [mitochondrion] + NADH [mitochondrion] | several | - | ALD5 [YER073W] | -
aldehyde dehydrogenase (indole-3-acetaldehyde, NADP) (No1) | H2O [mitochondrion] + indol-3-ylacetaldehyde [mitochondrion] + NADP(+) [mitochondrion] + 5.2411e-06 prot_P40047 [cytoplasm] -> 2 H+ [mitochondrion] + indole-3-acetate [mitochondrion] + NADPH [mitochondrion] | several | - | ALD5 [YER073W] | -
aldehyde dehydrogenase (isoamyl alcohol, NADP) (No1) | 3-methylbutanal + H+ + NADPH + 2.8993e-08 prot_P25377 -> isoamylol + NADP(+) | cytoplasm | - | ADH7 [YCR105W] | -
aldehyde dehydrogenase (isobutyl alcohol, NADP) (No1) | H+ + isobutyraldehyde + NADPH + 1.7581e-06 prot_P25377 -> isobutanol + NADP(+) | cytoplasm | - | ADH7 [YCR105W] | -
Aminobutyraldehyde dehydrogenase (No1) | 4-aminobutanal [mitochondrion] + H2O [mitochondrion] + NAD [mitochondrion] + 5.2411e-06 prot_P40047 [cytoplasm] -> gamma-aminobutyrate [mitochondrion] + 2 H+ [mitochondrion] + NADH [mitochondrion] | several | - | ALD5 [YER073W] | -
glycerol-3-phosphate acyltransferase (16:0), ER membrane (No1) | palmitoyl-CoA [endoplasmic reticulum membrane] + glycerol 3-phosphate [endoplasmic reticulum membrane] + 0.0030259 prot_P32784 [cytoplasm] -> CoA [endoplasmic reticulum membrane] + 1-acyl-sn-glycerol 3-phosphate (16:0) [endoplasmic reticulum membrane] | several | - | SCT1 [YBL011W] | -
1-acyl-sn-glycerol-3-phosphate acyltransferase (1-16:0, 2-16:1), ER membrane (No1) | palmitoleoyl-CoA(4-) [endoplasmic reticulum membrane] + 1-acyl-sn-glycerol 3-phosphate (16:0) [endoplasmic reticulum membrane] + 8.2305e-06 prot_Q08548 [cytoplasm] -> CoA [endoplasmic reticulum membrane] + phosphatidate (1-16:0, 2-16:1) [endoplasmic reticulum membrane] | several | - | ALE1 [YOR175C] | -
PA phosphatase (1-16:0, 2-16:1), ER membrane (No1) | H2O [endoplasmic reticulum membrane] + phosphatidate (1-16:0, 2-16:1) [endoplasmic reticulum membrane] + 7.8468e-07 prot_P32567 [cytoplasm] -> phosphate [endoplasmic reticulum membrane] + diglyceride (1-16:0, 2-16:1) [endoplasmic reticulum membrane] | several | - | PAH1 [YMR165C] | -
diacylglycerol acyltransferase (1-16:0, 2-16:1, 3-16:0), ER membrane (No1) | palmitoyl-CoA [endoplasmic reticulum membrane] + diglyceride (1-16:0, 2-16:1) [endoplasmic reticulum membrane] + 2.69e-08 prot_P53629 [cytoplasm] -> CoA [endoplasmic reticulum membrane] + triglyceride (1-16:0, 2-16:1, 3-16:0) [endoplasmic reticulum membrane] | several | - | ARE2 [YNR019W] | -
diacylglycerol acyltransferase (1-16:0, 2-16:1, 3-16:1), ER membrane (No1) | palmitoleoyl-CoA(4-) [endoplasmic reticulum membrane] + diglyceride (1-16:0, 2-16:1) [endoplasmic reticulum membrane] + 2.69e-08 prot_P53629 [cytoplasm] -> CoA [endoplasmic reticulum membrane] + triglyceride (1-16:0, 2-16:1, 3-16:1) [endoplasmic reticulum membrane] | several | - | ARE2 [YNR019W] | -
PE (1-16:0, 2-16:1) diacylglycerol (1-16:0, 2-16:1) acyltransferase, ER membrane (reversible) (No1) | triglyceride (1-16:0, 2-16:1, 3-16:1) [endoplasmic reticulum membrane] + 1-acylglycerophosphoethanolamine (16:0) [endoplasmic reticulum membrane] + 0.080221 prot_P40345 [cytoplasm] -> diglyceride (1-16:0, 2-16:1) [endoplasmic reticulum membrane] + phosphatidylethanolamine (1-16:0, 2-16:1) [endoplasmic reticulum membrane] | several | - | LRO1 [YNR008W] | -
diacylglycerol acyltransferase (1-16:0, 2-16:1, 3-18:0), ER membrane (No1) | stearoyl-CoA [endoplasmic reticulum membrane] + diglyceride (1-16:0, 2-16:1) [endoplasmic reticulum membrane] + 2.69e-08 prot_P53629 [cytoplasm] -> CoA [endoplasmic reticulum membrane] + triglyceride (1-16:0, 2-16:1, 3-18:0) [endoplasmic reticulum membrane] | several | - | ARE2 [YNR019W] | -
diacylglycerol acyltransferase (1-16:0, 2-16:1, 3-18:1), ER membrane (No1) | oleoyl-CoA [endoplasmic reticulum membrane] + diglyceride (1-16:0, 2-16:1) [endoplasmic reticulum membrane] + 2.69e-08 prot_P53629 [cytoplasm] -> CoA [endoplasmic reticulum membrane] + triglyceride (1-16:0, 2-16:1, 3-18:1) [endoplasmic reticulum membrane] | several | - | ARE2 [YNR019W] | -
PE (1-16:0, 2-18:1) diacylglycerol (1-16:0, 2-16:1) acyltransferase, ER membrane (reversible) (No1) | triglyceride (1-16:0, 2-16:1, 3-18:1) [endoplasmic reticulum membrane] + 1-acylglycerophosphoethanolamine (16:0) [endoplasmic reticulum membrane] + 0.080221 prot_P40345 [cytoplasm] -> diglyceride (1-16:0, 2-16:1) [endoplasmic reticulum membrane] + phosphatidylethanolamine (1-16:0, 2-18:1) [endoplasmic reticulum membrane] | several | - | LRO1 [YNR008W] | -
PE (1-16:0, 2-16:1) diacylglycerol (1-16:0, 2-16:1) acyltransferase, ER membrane (No1) | diglyceride (1-16:0, 2-16:1) [endoplasmic reticulum membrane] + phosphatidylethanolamine (1-16:0, 2-16:1) [endoplasmic reticulum membrane] + 0.080221 prot_P40345 [cytoplasm] -> triglyceride (1-16:0, 2-16:1, 3-16:1) [endoplasmic reticulum membrane] + 1-acylglycerophosphoethanolamine (16:0) [endoplasmic reticulum membrane] | several | - | LRO1 [YNR008W] | -
PE (1-16:1, 2-16:1) diacylglycerol (1-16:0, 2-16:1) acyltransferase, ER membrane (reversible) (No1) | triglyceride (1-16:0, 2-16:1, 3-16:1) [endoplasmic reticulum membrane] + 1-acylglycerophosphoethanolamine (16:1) [endoplasmic reticulum membrane] + 0.080221 prot_P40345 [cytoplasm] -> diglyceride (1-16:0, 2-16:1) [endoplasmic reticulum membrane] + phosphatidylethanolamine (1-16:1, 2-16:1) [endoplasmic reticulum membrane] | several | - | LRO1 [YNR008W] | -
PE (1-16:1, 2-16:1) diacylglycerol (1-16:0, 2-16:1) acyltransferase, ER membrane (No1) | diglyceride (1-16:0, 2-16:1) [endoplasmic reticulum membrane] + phosphatidylethanolamine (1-16:1, 2-16:1) [endoplasmic reticulum membrane] + 0.080221 prot_P40345 [cytoplasm] -> triglyceride (1-16:0, 2-16:1, 3-16:1) [endoplasmic reticulum membrane] + 1-acylglycerophosphoethanolamine (16:1) [endoplasmic reticulum membrane] | several | - | LRO1 [YNR008W] | -
PE (1-18:0, 2-16:1) diacylglycerol (1-16:0, 2-16:1) acyltransferase, ER membrane (reversible) (No1) | triglyceride (1-16:0, 2-16:1, 3-16:1) [endoplasmic reticulum membrane] + 1-acylglycerophosphoethanolamine (18:0) [endoplasmic reticulum membrane] + 0.080221 prot_P40345 [cytoplasm] -> diglyceride (1-16:0, 2-16:1) [endoplasmic reticulum membrane] + phosphatidylethanolamine (1-18:0, 2-16:1) [endoplasmic reticulum membrane] | several | - | LRO1 [YNR008W] | -
PE (1-18:0, 2-16:1) diacylglycerol (1-16:0, 2-16:1) acyltransferase, ER membrane (No1) | diglyceride (1-16:0, 2-16:1) [endoplasmic reticulum membrane] + phosphatidylethanolamine (1-18:0, 2-16:1) [endoplasmic reticulum membrane] + 0.080221 prot_P40345 [cytoplasm] -> triglyceride (1-16:0, 2-16:1, 3-16:1) [endoplasmic reticulum membrane] + 1-acylglycerophosphoethanolamine (18:0) [endoplasmic reticulum membrane] | several | - | LRO1 [YNR008W] | -
PE (1-18:1, 2-16:1) diacylglycerol (1-16:0, 2-16:1) acyltransferase, ER membrane (reversible) (No1) | triglyceride (1-16:0, 2-16:1, 3-16:1) [endoplasmic reticulum membrane] + 1-acylglycerophosphoethanolamine (18:1) [endoplasmic reticulum membrane] + 0.080221 prot_P40345 [cytoplasm] -> diglyceride (1-16:0, 2-16:1) [endoplasmic reticulum membrane] + phosphatidylethanolamine (1-18:1, 2-16:1) [endoplasmic reticulum membrane] | several | - | LRO1 [YNR008W] | -
PE (1-18:1, 2-16:1) diacylglycerol (1-16:0, 2-16:1) acyltransferase, ER membrane (No1) | diglyceride (1-16:0, 2-16:1) [endoplasmic reticulum membrane] + phosphatidylethanolamine (1-18:1, 2-16:1) [endoplasmic reticulum membrane] + 0.080221 prot_P40345 [cytoplasm] -> triglyceride (1-16:0, 2-16:1, 3-16:1) [endoplasmic reticulum membrane] + 1-acylglycerophosphoethanolamine (18:1) [endoplasmic reticulum membrane] | several | - | LRO1 [YNR008W] | -
PC (1-16:0, 2-16:1) diacylglycerol (1-16:0, 2-16:1) acyltransferase, ER membrane (reversible) (No1) | triglyceride (1-16:0, 2-16:1, 3-16:1) [endoplasmic reticulum membrane] + 1-acylglycerophosphocholine (16:0) [endoplasmic reticulum membrane] + 0.080221 prot_P40345 [cytoplasm] -> diglyceride (1-16:0, 2-16:1) [endoplasmic reticulum membrane] + phosphatidylcholine (1-16:0, 2-16:1) [endoplasmic reticulum membrane] | several | - | LRO1 [YNR008W] | -
PE (1-16:0, 2-18:1) diacylglycerol (1-16:0, 2-16:1) acyltransferase, ER membrane (No1) | diglyceride (1-16:0, 2-16:1) [endoplasmic reticulum membrane] + phosphatidylethanolamine (1-16:0, 2-18:1) [endoplasmic reticulum membrane] + 0.080221 prot_P40345 [cytoplasm] -> triglyceride (1-16:0, 2-16:1, 3-18:1) [endoplasmic reticulum membrane] + 1-acylglycerophosphoethanolamine (16:0) [endoplasmic reticulum membrane] | several | - | LRO1 [YNR008W] | -
PE (1-16:1, 2-18:1) diacylglycerol (1-16:0, 2-16:1) acyltransferase, ER membrane (reversible) (No1) | triglyceride (1-16:0, 2-16:1, 3-18:1) [endoplasmic reticulum membrane] + 1-acylglycerophosphoethanolamine (16:1) [endoplasmic reticulum membrane] + 0.080221 prot_P40345 [cytoplasm] -> diglyceride (1-16:0, 2-16:1) [endoplasmic reticulum membrane] + phosphatidylethanolamine (1-16:1, 2-18:1) [endoplasmic reticulum membrane] | several | - | LRO1 [YNR008W] | -
PE (1-16:1, 2-18:1) diacylglycerol (1-16:0, 2-16:1) acyltransferase, ER membrane (No1) | diglyceride (1-16:0, 2-16:1) [endoplasmic reticulum membrane] + phosphatidylethanolamine (1-16:1, 2-18:1) [endoplasmic reticulum membrane] + 0.080221 prot_P40345 [cytoplasm] -> triglyceride (1-16:0, 2-16:1, 3-18:1) [endoplasmic reticulum membrane] + 1-acylglycerophosphoethanolamine (16:1) [endoplasmic reticulum membrane] | several | - | LRO1 [YNR008W] | -
PE (1-18:0, 2-18:1) diacylglycerol (1-16:0, 2-16:1) acyltransferase, ER membrane (reversible) (No1) | triglyceride (1-16:0, 2-16:1, 3-18:1) [endoplasmic reticulum membrane] + 1-acylglycerophosphoethanolamine (18:0) [endoplasmic reticulum membrane] + 0.080221 prot_P40345 [cytoplasm] -> diglyceride (1-16:0, 2-16:1) [endoplasmic reticulum membrane] + phosphatidylethanolamine (1-18:0, 2-18:1) [endoplasmic reticulum membrane] | several | - | LRO1 [YNR008W] | -
PE (1-18:0, 2-18:1) diacylglycerol (1-16:0, 2-16:1) acyltransferase, ER membrane (No1) | diglyceride (1-16:0, 2-16:1) [endoplasmic reticulum membrane] + phosphatidylethanolamine (1-18:0, 2-18:1) [endoplasmic reticulum membrane] + 0.080221 prot_P40345 [cytoplasm] -> triglyceride (1-16:0, 2-16:1, 3-18:1) [endoplasmic reticulum membrane] + 1-acylglycerophosphoethanolamine (18:0) [endoplasmic reticulum membrane] | several | - | LRO1 [YNR008W] | -
PE (1-18:1, 2-18:1) diacylglycerol (1-16:0, 2-16:1) acyltransferase, ER membrane (reversible) (No1) | triglyceride (1-16:0, 2-16:1, 3-18:1) [endoplasmic reticulum membrane] + 1-acylglycerophosphoethanolamine (18:1) [endoplasmic reticulum membrane] + 0.080221 prot_P40345 [cytoplasm] -> diglyceride (1-16:0, 2-16:1) [endoplasmic reticulum membrane] + phosphatidylethanolamine (1-18:1, 2-18:1) [endoplasmic reticulum membrane] | several | - | LRO1 [YNR008W] | -
PE (1-18:1, 2-18:1) diacylglycerol (1-16:0, 2-16:1) acyltransferase, ER membrane (No1) | diglyceride (1-16:0, 2-16:1) [endoplasmic reticulum membrane] + phosphatidylethanolamine (1-18:1, 2-18:1) [endoplasmic reticulum membrane] + 0.080221 prot_P40345 [cytoplasm] -> triglyceride (1-16:0, 2-16:1, 3-18:1) [endoplasmic reticulum membrane] + 1-acylglycerophosphoethanolamine (18:1) [endoplasmic reticulum membrane] | several | - | LRO1 [YNR008W] | -
PC (1-16:0, 2-18:1) diacylglycerol (1-16:0, 2-16:1) acyltransferase, ER membrane (reversible) (No1) | triglyceride (1-16:0, 2-16:1, 3-18:1) [endoplasmic reticulum membrane] + 1-acylglycerophosphocholine (16:0) [endoplasmic reticulum membrane] + 0.080221 prot_P40345 [cytoplasm] -> diglyceride (1-16:0, 2-16:1) [endoplasmic reticulum membrane] + phosphatidylcholine (1-16:0, 2-18:1) [endoplasmic reticulum membrane] | several | - | LRO1 [YNR008W] | -
PC (1-16:0, 2-16:1) diacylglycerol (1-16:0, 2-16:1) acyltransferase, ER membrane (No1) | diglyceride (1-16:0, 2-16:1) [endoplasmic reticulum membrane] + phosphatidylcholine (1-16:0, 2-16:1) [endoplasmic reticulum membrane] + 0.080221 prot_P40345 [cytoplasm] -> triglyceride (1-16:0, 2-16:1, 3-16:1) [endoplasmic reticulum membrane] + 1-acylglycerophosphocholine (16:0) [endoplasmic reticulum membrane] | several | - | LRO1 [YNR008W] | -
PC (1-16:1, 2-16:1) diacylglycerol (1-16:0, 2-16:1) acyltransferase, ER membrane (reversible) (No1) | triglyceride (1-16:0, 2-16:1, 3-16:1) [endoplasmic reticulum membrane] + 1-acylglycerophosphocholine (16:1) [endoplasmic reticulum membrane] + 0.080221 prot_P40345 [cytoplasm] -> diglyceride (1-16:0, 2-16:1) [endoplasmic reticulum membrane] + phosphatidylcholine (1-16:1, 2-16:1) [endoplasmic reticulum membrane] | several | - | LRO1 [YNR008W] | -
PC (1-16:1, 2-16:1) diacylglycerol (1-16:0, 2-16:1) acyltransferase, ER membrane (No1) | diglyceride (1-16:0, 2-16:1) [endoplasmic reticulum membrane] + phosphatidylcholine (1-16:1, 2-16:1) [endoplasmic reticulum membrane] + 0.080221 prot_P40345 [cytoplasm] -> triglyceride (1-16:0, 2-16:1, 3-16:1) [endoplasmic reticulum membrane] + 1-acylglycerophosphocholine (16:1) [endoplasmic reticulum membrane] | several | - | LRO1 [YNR008W] | -
PC (1-18:0, 2-16:1) diacylglycerol (1-16:0, 2-16:1) acyltransferase, ER membrane (reversible) (No1) | triglyceride (1-16:0, 2-16:1, 3-16:1) [endoplasmic reticulum membrane] + 1-acylglycerophosphocholine (18:0) [endoplasmic reticulum membrane] + 0.080221 prot_P40345 [cytoplasm] -> diglyceride (1-16:0, 2-16:1) [endoplasmic reticulum membrane] + phosphatidylcholine (1-18:0, 2-16:1) [endoplasmic reticulum membrane] | several | - | LRO1 [YNR008W] | -
PC (1-18:0, 2-16:1) diacylglycerol (1-16:0, 2-16:1) acyltransferase, ER membrane (No1) | diglyceride (1-16:0, 2-16:1) [endoplasmic reticulum membrane] + phosphatidylcholine (1-18:0, 2-16:1) [endoplasmic reticulum membrane] + 0.080221 prot_P40345 [cytoplasm] -> triglyceride (1-16:0, 2-16:1, 3-16:1) [endoplasmic reticulum membrane] + 1-acylglycerophosphocholine (18:0) [endoplasmic reticulum membrane] | several | - | LRO1 [YNR008W] | -
PC (1-18:1, 2-16:1) diacylglycerol (1-16:0, 2-16:1) acyltransferase, ER membrane (reversible) (No1) | triglyceride (1-16:0, 2-16:1, 3-16:1) [endoplasmic reticulum membrane] + 1-acylglycerophosphocholine (18:1) [endoplasmic reticulum membrane] + 0.080221 prot_P40345 [cytoplasm] -> diglyceride (1-16:0, 2-16:1) [endoplasmic reticulum membrane] + phosphatidylcholine (1-18:1, 2-16:1) [endoplasmic reticulum membrane] | several | - | LRO1 [YNR008W] | -
PC (1-18:1, 2-16:1) diacylglycerol (1-16:0, 2-16:1) acyltransferase, ER membrane (No1) | diglyceride (1-16:0, 2-16:1) [endoplasmic reticulum membrane] + phosphatidylcholine (1-18:1, 2-16:1) [endoplasmic reticulum membrane] + 0.080221 prot_P40345 [cytoplasm] -> triglyceride (1-16:0, 2-16:1, 3-16:1) [endoplasmic reticulum membrane] + 1-acylglycerophosphocholine (18:1) [endoplasmic reticulum membrane] | several | - | LRO1 [YNR008W] | -
PC (1-18:1, 2-18:1) diacylglycerol (1-16:0, 2-16:1) acyltransferase, ER membrane (reversible) (No1) | triglyceride (1-16:0, 2-16:1, 3-18:1) [endoplasmic reticulum membrane] + 1-acylglycerophosphocholine (18:1) [endoplasmic reticulum membrane] + 0.080221 prot_P40345 [cytoplasm] -> diglyceride (1-16:0, 2-16:1) [endoplasmic reticulum membrane] + phosphatidylcholine (1-18:1, 2-18:1) [endoplasmic reticulum membrane] | several | - | LRO1 [YNR008W] | -
PC (1-16:0, 2-18:1) diacylglycerol (1-16:0, 2-16:1) acyltransferase, ER membrane (No1) | diglyceride (1-16:0, 2-16:1) [endoplasmic reticulum membrane] + phosphatidylcholine (1-16:0, 2-18:1) [endoplasmic reticulum membrane] + 0.080221 prot_P40345 [cytoplasm] -> triglyceride (1-16:0, 2-16:1, 3-18:1) [endoplasmic reticulum membrane] + 1-acylglycerophosphocholine (16:0) [endoplasmic reticulum membrane] | several | - | LRO1 [YNR008W] | -
PC (1-16:1, 2-18:1) diacylglycerol (1-16:0, 2-16:1) acyltransferase, ER membrane (reversible) (No1) | triglyceride (1-16:0, 2-16:1, 3-18:1) [endoplasmic reticulum membrane] + 1-acylglycerophosphocholine (16:1) [endoplasmic reticulum membrane] + 0.080221 prot_P40345 [cytoplasm] -> diglyceride (1-16:0, 2-16:1) [endoplasmic reticulum membrane] + phosphatidylcholine (1-16:1, 2-18:1) [endoplasmic reticulum membrane] | several | - | LRO1 [YNR008W] | -
PC (1-16:1, 2-18:1) diacylglycerol (1-16:0, 2-16:1) acyltransferase, ER membrane (No1) | diglyceride (1-16:0, 2-16:1) [endoplasmic reticulum membrane] + phosphatidylcholine (1-16:1, 2-18:1) [endoplasmic reticulum membrane] + 0.080221 prot_P40345 [cytoplasm] -> triglyceride (1-16:0, 2-16:1, 3-18:1) [endoplasmic reticulum membrane] + 1-acylglycerophosphocholine (16:1) [endoplasmic reticulum membrane] | several | - | LRO1 [YNR008W] | -
PC (1-18:0, 2-18:1) diacylglycerol (1-16:0, 2-16:1) acyltransferase, ER membrane (reversible) (No1) | triglyceride (1-16:0, 2-16:1, 3-18:1) [endoplasmic reticulum membrane] + 1-acylglycerophosphocholine (18:0) [endoplasmic reticulum membrane] + 0.080221 prot_P40345 [cytoplasm] -> diglyceride (1-16:0, 2-16:1) [endoplasmic reticulum membrane] + phosphatidylcholine (1-18:0, 2-18:1) [endoplasmic reticulum membrane] | several | - | LRO1 [YNR008W] | -
PC (1-18:0, 2-18:1) diacylglycerol (1-16:0, 2-16:1) acyltransferase, ER membrane (No1) | diglyceride (1-16:0, 2-16:1) [endoplasmic reticulum membrane] + phosphatidylcholine (1-18:0, 2-18:1) [endoplasmic reticulum membrane] + 0.080221 prot_P40345 [cytoplasm] -> triglyceride (1-16:0, 2-16:1, 3-18:1) [endoplasmic reticulum membrane] + 1-acylglycerophosphocholine (18:0) [endoplasmic reticulum membrane] | several | - | LRO1 [YNR008W] | -
PC (1-18:0, 2-16:1) diacylglycerol (1-16:1, 2-16:1) acyltransferase, ER membrane (reversible) (No1) | triglyceride (1-16:1, 2-16:1, 3-16:1) [endoplasmic reticulum membrane] + 1-acylglycerophosphocholine (18:0) [endoplasmic reticulum membrane] + 0.080221 prot_P40345 [cytoplasm] -> diglyceride (1-16:1, 2-16:1) [endoplasmic reticulum membrane] + phosphatidylcholine (1-18:0, 2-16:1) [endoplasmic reticulum membrane] | several | - | LRO1 [YNR008W] | -
diacylglycerol acyltransferase (1-16:1, 2-16:1, 3-16:0), ER membrane (No1) | palmitoyl-CoA [endoplasmic reticulum membrane] + diglyceride (1-16:1, 2-16:1) [endoplasmic reticulum membrane] + 2.69e-08 prot_P53629 [cytoplasm] -> CoA [endoplasmic reticulum membrane] + triglyceride (1-16:1, 2-16:1, 3-16:0) [endoplasmic reticulum membrane] | several | - | ARE2 [YNR019W] | -
diacylglycerol acyltransferase (1-16:1, 2-16:1, 3-16:1), ER membrane (No1) | palmitoleoyl-CoA(4-) [endoplasmic reticulum membrane] + diglyceride (1-16:1, 2-16:1) [endoplasmic reticulum membrane] + 2.69e-08 prot_P53629 [cytoplasm] -> CoA [endoplasmic reticulum membrane] + triglyceride (1-16:1, 2-16:1, 3-16:1) [endoplasmic reticulum membrane] | several | - | ARE2 [YNR019W] | -
PE (1-16:0, 2-16:1) diacylglycerol (1-16:1, 2-16:1) acyltransferase, ER membrane (reversible) (No1) | triglyceride (1-16:1, 2-16:1, 3-16:1) [endoplasmic reticulum membrane] + 1-acylglycerophosphoethanolamine (16:0) [endoplasmic reticulum membrane] + 0.080221 prot_P40345 [cytoplasm] -> diglyceride (1-16:1, 2-16:1) [endoplasmic reticulum membrane] + phosphatidylethanolamine (1-16:0, 2-16:1) [endoplasmic reticulum membrane] | several | - | LRO1 [YNR008W] | -
diacylglycerol acyltransferase (1-16:1, 2-16:1, 3-18:0), ER membrane (No1) | stearoyl-CoA [endoplasmic reticulum membrane] + diglyceride (1-16:1, 2-16:1) [endoplasmic reticulum membrane] + 2.69e-08 prot_P53629 [cytoplasm] -> CoA [endoplasmic reticulum membrane] + triglyceride (1-16:1, 2-16:1, 3-18:0) [endoplasmic reticulum membrane] | several | - | ARE2 [YNR019W] | -
diacylglycerol acyltransferase (1-16:1, 2-16:1, 3-18:1), ER membrane (No1) | oleoyl-CoA [endoplasmic reticulum membrane] + diglyceride (1-16:1, 2-16:1) [endoplasmic reticulum membrane] + 2.69e-08 prot_P53629 [cytoplasm] -> CoA [endoplasmic reticulum membrane] + triglyceride (1-16:1, 2-16:1, 3-18:1) [endoplasmic reticulum membrane] | several | - | ARE2 [YNR019W] | -
PE (1-16:0, 2-18:1) diacylglycerol (1-16:1, 2-16:1) acyltransferase, ER membrane (reversible) (No1) | triglyceride (1-16:1, 2-16:1, 3-18:1) [endoplasmic reticulum membrane] + 1-acylglycerophosphoethanolamine (16:0) [endoplasmic reticulum membrane] + 0.080221 prot_P40345 [cytoplasm] -> diglyceride (1-16:1, 2-16:1) [endoplasmic reticulum membrane] + phosphatidylethanolamine (1-16:0, 2-18:1) [endoplasmic reticulum membrane] | several | - | LRO1 [YNR008W] | -
PE (1-16:0, 2-16:1) diacylglycerol (1-16:1, 2-16:1) acyltransferase, ER membrane (No1) | diglyceride (1-16:1, 2-16:1) [endoplasmic reticulum membrane] + phosphatidylethanolamine (1-16:0, 2-16:1) [endoplasmic reticulum membrane] + 0.080221 prot_P40345 [cytoplasm] -> triglyceride (1-16:1, 2-16:1, 3-16:1) [endoplasmic reticulum membrane] + 1-acylglycerophosphoethanolamine (16:0) [endoplasmic reticulum membrane] | several | - | LRO1 [YNR008W] | -
PE (1-16:1, 2-16:1) diacylglycerol (1-16:1, 2-16:1) acyltransferase, ER membrane (reversible) (No1) | triglyceride (1-16:1, 2-16:1, 3-16:1) [endoplasmic reticulum membrane] + 1-acylglycerophosphoethanolamine (16:1) [endoplasmic reticulum membrane] + 0.080221 prot_P40345 [cytoplasm] -> diglyceride (1-16:1, 2-16:1) [endoplasmic reticulum membrane] + phosphatidylethanolamine (1-16:1, 2-16:1) [endoplasmic reticulum membrane] | several | - | LRO1 [YNR008W] | -
PE (1-16:1, 2-16:1) diacylglycerol (1-16:1, 2-16:1) acyltransferase, ER membrane (No1) | diglyceride (1-16:1, 2-16:1) [endoplasmic reticulum membrane] + phosphatidylethanolamine (1-16:1, 2-16:1) [endoplasmic reticulum membrane] + 0.080221 prot_P40345 [cytoplasm] -> triglyceride (1-16:1, 2-16:1, 3-16:1) [endoplasmic reticulum membrane] + 1-acylglycerophosphoethanolamine (16:1) [endoplasmic reticulum membrane] | several | - | LRO1 [YNR008W] | -
PE (1-18:0, 2-16:1) diacylglycerol (1-16:1, 2-16:1) acyltransferase, ER membrane (reversible) (No1) | triglyceride (1-16:1, 2-16:1, 3-16:1) [endoplasmic reticulum membrane] + 1-acylglycerophosphoethanolamine (18:0) [endoplasmic reticulum membrane] + 0.080221 prot_P40345 [cytoplasm] -> diglyceride (1-16:1, 2-16:1) [endoplasmic reticulum membrane] + phosphatidylethanolamine (1-18:0, 2-16:1) [endoplasmic reticulum membrane] | several | - | LRO1 [YNR008W] | -
PE (1-18:0, 2-16:1) diacylglycerol (1-16:1, 2-16:1) acyltransferase, ER membrane (No1) | diglyceride (1-16:1, 2-16:1) [endoplasmic reticulum membrane] + phosphatidylethanolamine (1-18:0, 2-16:1) [endoplasmic reticulum membrane] + 0.080221 prot_P40345 [cytoplasm] -> triglyceride (1-16:1, 2-16:1, 3-16:1) [endoplasmic reticulum membrane] + 1-acylglycerophosphoethanolamine (18:0) [endoplasmic reticulum membrane] | several | - | LRO1 [YNR008W] | -
PE (1-18:1, 2-16:1) diacylglycerol (1-16:1, 2-16:1) acyltransferase, ER membrane (reversible) (No1) | triglyceride (1-16:1, 2-16:1, 3-16:1) [endoplasmic reticulum membrane] + 1-acylglycerophosphoethanolamine (18:1) [endoplasmic reticulum membrane] + 0.080221 prot_P40345 [cytoplasm] -> diglyceride (1-16:1, 2-16:1) [endoplasmic reticulum membrane] + phosphatidylethanolamine (1-18:1, 2-16:1) [endoplasmic reticulum membrane] | several | - | LRO1 [YNR008W] | -
PE (1-18:1, 2-16:1) diacylglycerol (1-16:1, 2-16:1) acyltransferase, ER membrane (No1) | diglyceride (1-16:1, 2-16:1) [endoplasmic reticulum membrane] + phosphatidylethanolamine (1-18:1, 2-16:1) [endoplasmic reticulum membrane] + 0.080221 prot_P40345 [cytoplasm] -> triglyceride (1-16:1, 2-16:1, 3-16:1) [endoplasmic reticulum membrane] + 1-acylglycerophosphoethanolamine (18:1) [endoplasmic reticulum membrane] | several | - | LRO1 [YNR008W] | -
PC (1-16:0, 2-16:1) diacylglycerol (1-16:1, 2-16:1) acyltransferase, ER membrane (reversible) (No1) | triglyceride (1-16:1, 2-16:1, 3-16:1) [endoplasmic reticulum membrane] + 1-acylglycerophosphocholine (16:0) [endoplasmic reticulum membrane] + 0.080221 prot_P40345 [cytoplasm] -> diglyceride (1-16:1, 2-16:1) [endoplasmic reticulum membrane] + phosphatidylcholine (1-16:0, 2-16:1) [endoplasmic reticulum membrane] | several | - | LRO1 [YNR008W] | -
PE (1-16:0, 2-18:1) diacylglycerol (1-16:1, 2-16:1) acyltransferase, ER membrane (No1) | diglyceride (1-16:1, 2-16:1) [endoplasmic reticulum membrane] + phosphatidylethanolamine (1-16:0, 2-18:1) [endoplasmic reticulum membrane] + 0.080221 prot_P40345 [cytoplasm] -> triglyceride (1-16:1, 2-16:1, 3-18:1) [endoplasmic reticulum membrane] + 1-acylglycerophosphoethanolamine (16:0) [endoplasmic reticulum membrane] | several | - | LRO1 [YNR008W] | -
PE (1-16:1, 2-18:1) diacylglycerol (1-16:1, 2-16:1) acyltransferase, ER membrane (reversible) (No1) | triglyceride (1-16:1, 2-16:1, 3-18:1) [endoplasmic reticulum membrane] + 1-acylglycerophosphoethanolamine (16:1) [endoplasmic reticulum membrane] + 0.080221 prot_P40345 [cytoplasm] -> diglyceride (1-16:1, 2-16:1) [endoplasmic reticulum membrane] + phosphatidylethanolamine (1-16:1, 2-18:1) [endoplasmic reticulum membrane] | several | - | LRO1 [YNR008W] | -
PE (1-16:1, 2-18:1) diacylglycerol (1-16:1, 2-16:1) acyltransferase, ER membrane (No1) | diglyceride (1-16:1, 2-16:1) [endoplasmic reticulum membrane] + phosphatidylethanolamine (1-16:1, 2-18:1) [endoplasmic reticulum membrane] + 0.080221 prot_P40345 [cytoplasm] -> triglyceride (1-16:1, 2-16:1, 3-18:1) [endoplasmic reticulum membrane] + 1-acylglycerophosphoethanolamine (16:1) [endoplasmic reticulum membrane] | several | - | LRO1 [YNR008W] | -
PE (1-18:0, 2-18:1) diacylglycerol (1-16:1, 2-16:1) acyltransferase, ER membrane (reversible) (No1) | triglyceride (1-16:1, 2-16:1, 3-18:1) [endoplasmic reticulum membrane] + 1-acylglycerophosphoethanolamine (18:0) [endoplasmic reticulum membrane] + 0.080221 prot_P40345 [cytoplasm] -> diglyceride (1-16:1, 2-16:1) [endoplasmic reticulum membrane] + phosphatidylethanolamine (1-18:0, 2-18:1) [endoplasmic reticulum membrane] | several | - | LRO1 [YNR008W] | -
PE (1-18:0, 2-18:1) diacylglycerol (1-16:1, 2-16:1) acyltransferase, ER membrane (No1) | diglyceride (1-16:1, 2-16:1) [endoplasmic reticulum membrane] + phosphatidylethanolamine (1-18:0, 2-18:1) [endoplasmic reticulum membrane] + 0.080221 prot_P40345 [cytoplasm] -> triglyceride (1-16:1, 2-16:1, 3-18:1) [endoplasmic reticulum membrane] + 1-acylglycerophosphoethanolamine (18:0) [endoplasmic reticulum membrane] | several | - | LRO1 [YNR008W] | -
PE (1-18:1, 2-18:1) diacylglycerol (1-16:1, 2-16:1) acyltransferase, ER membrane (reversible) (No1) | triglyceride (1-16:1, 2-16:1, 3-18:1) [endoplasmic reticulum membrane] + 1-acylglycerophosphoethanolamine (18:1) [endoplasmic reticulum membrane] + 0.080221 prot_P40345 [cytoplasm] -> diglyceride (1-16:1, 2-16:1) [endoplasmic reticulum membrane] + phosphatidylethanolamine (1-18:1, 2-18:1) [endoplasmic reticulum membrane] | several | - | LRO1 [YNR008W] | -
PE (1-18:1, 2-18:1) diacylglycerol (1-16:1, 2-16:1) acyltransferase, ER membrane (No1) | diglyceride (1-16:1, 2-16:1) [endoplasmic reticulum membrane] + phosphatidylethanolamine (1-18:1, 2-18:1) [endoplasmic reticulum membrane] + 0.080221 prot_P40345 [cytoplasm] -> triglyceride (1-16:1, 2-16:1, 3-18:1) [endoplasmic reticulum membrane] + 1-acylglycerophosphoethanolamine (18:1) [endoplasmic reticulum membrane] | several | - | LRO1 [YNR008W] | -
PC (1-16:0, 2-18:1) diacylglycerol (1-16:1, 2-16:1) acyltransferase, ER membrane (reversible) (No1) | triglyceride (1-16:1, 2-16:1, 3-18:1) [endoplasmic reticulum membrane] + 1-acylglycerophosphocholine (16:0) [endoplasmic reticulum membrane] + 0.080221 prot_P40345 [cytoplasm] -> diglyceride (1-16:1, 2-16:1) [endoplasmic reticulum membrane] + phosphatidylcholine (1-16:0, 2-18:1) [endoplasmic reticulum membrane] | several | - | LRO1 [YNR008W] | -
PC (1-16:0, 2-16:1) diacylglycerol (1-16:1, 2-16:1) acyltransferase, ER membrane (No1) | diglyceride (1-16:1, 2-16:1) [endoplasmic reticulum membrane] + phosphatidylcholine (1-16:0, 2-16:1) [endoplasmic reticulum membrane] + 0.080221 prot_P40345 [cytoplasm] -> triglyceride (1-16:1, 2-16:1, 3-16:1) [endoplasmic reticulum membrane] + 1-acylglycerophosphocholine (16:0) [endoplasmic reticulum membrane] | several | - | LRO1 [YNR008W] | -
PC (1-16:1, 2-16:1) diacylglycerol (1-16:1, 2-16:1) acyltransferase, ER membrane (reversible) (No1) | triglyceride (1-16:1, 2-16:1, 3-16:1) [endoplasmic reticulum membrane] + 1-acylglycerophosphocholine (16:1) [endoplasmic reticulum membrane] + 0.080221 prot_P40345 [cytoplasm] -> diglyceride (1-16:1, 2-16:1) [endoplasmic reticulum membrane] + phosphatidylcholine (1-16:1, 2-16:1) [endoplasmic reticulum membrane] | several | - | LRO1 [YNR008W] | -
PC (1-16:1, 2-16:1) diacylglycerol (1-16:1, 2-16:1) acyltransferase, ER membrane (No1) | diglyceride (1-16:1, 2-16:1) [endoplasmic reticulum membrane] + phosphatidylcholine (1-16:1, 2-16:1) [endoplasmic reticulum membrane] + 0.080221 prot_P40345 [cytoplasm] -> triglyceride (1-16:1, 2-16:1, 3-16:1) [endoplasmic reticulum membrane] + 1-acylglycerophosphocholine (16:1) [endoplasmic reticulum membrane] | several | - | LRO1 [YNR008W] | -
PC (1-18:1, 2-16:1) diacylglycerol (1-16:1, 2-16:1) acyltransferase, ER membrane (reversible) (No1) | triglyceride (1-16:1, 2-16:1, 3-16:1) [endoplasmic reticulum membrane] + 1-acylglycerophosphocholine (18:1) [endoplasmic reticulum membrane] + 0.080221 prot_P40345 [cytoplasm] -> diglyceride (1-16:1, 2-16:1) [endoplasmic reticulum membrane] + phosphatidylcholine (1-18:1, 2-16:1) [endoplasmic reticulum membrane] | several | - | LRO1 [YNR008W] | -
PC (1-18:0, 2-16:1) diacylglycerol (1-16:1, 2-16:1) acyltransferase, ER membrane (No1) | diglyceride (1-16:1, 2-16:1) [endoplasmic reticulum membrane] + phosphatidylcholine (1-18:0, 2-16:1) [endoplasmic reticulum membrane] + 0.080221 prot_P40345 [cytoplasm] -> triglyceride (1-16:1, 2-16:1, 3-16:1) [endoplasmic reticulum membrane] + 1-acylglycerophosphocholine (18:0) [endoplasmic reticulum membrane] | several | - | LRO1 [YNR008W] | -
PC (1-18:0, 2-18:1) diacylglycerol (1-16:1, 2-16:1) acyltransferase, ER membrane (reversible) (No1) | triglyceride (1-16:1, 2-16:1, 3-18:1) [endoplasmic reticulum membrane] + 1-acylglycerophosphocholine (18:0) [endoplasmic reticulum membrane] + 0.080221 prot_P40345 [cytoplasm] -> diglyceride (1-16:1, 2-16:1) [endoplasmic reticulum membrane] + phosphatidylcholine (1-18:0, 2-18:1) [endoplasmic reticulum membrane] | several | - | LRO1 [YNR008W] | -
PC (1-18:1, 2-16:1) diacylglycerol (1-16:1, 2-16:1) acyltransferase, ER membrane (No1) | diglyceride (1-16:1, 2-16:1) [endoplasmic reticulum membrane] + phosphatidylcholine (1-18:1, 2-16:1) [endoplasmic reticulum membrane] + 0.080221 prot_P40345 [cytoplasm] -> triglyceride (1-16:1, 2-16:1, 3-16:1) [endoplasmic reticulum membrane] + 1-acylglycerophosphocholine (18:1) [endoplasmic reticulum membrane] | several | - | LRO1 [YNR008W] | -
PC (1-18:1, 2-18:1) diacylglycerol (1-16:1, 2-16:1) acyltransferase, ER membrane (reversible) (No1) | triglyceride (1-16:1, 2-16:1, 3-18:1) [endoplasmic reticulum membrane] + 1-acylglycerophosphocholine (18:1) [endoplasmic reticulum membrane] + 0.080221 prot_P40345 [cytoplasm] -> diglyceride (1-16:1, 2-16:1) [endoplasmic reticulum membrane] + phosphatidylcholine (1-18:1, 2-18:1) [endoplasmic reticulum membrane] | several | - | LRO1 [YNR008W] | -
PC (1-16:0, 2-18:1) diacylglycerol (1-16:1, 2-16:1) acyltransferase, ER membrane (No1) | diglyceride (1-16:1, 2-16:1) [endoplasmic reticulum membrane] + phosphatidylcholine (1-16:0, 2-18:1) [endoplasmic reticulum membrane] + 0.080221 prot_P40345 [cytoplasm] -> triglyceride (1-16:1, 2-16:1, 3-18:1) [endoplasmic reticulum membrane] + 1-acylglycerophosphocholine (16:0) [endoplasmic reticulum membrane] | several | - | LRO1 [YNR008W] | -
PC (1-16:1, 2-18:1) diacylglycerol (1-16:1, 2-16:1) acyltransferase, ER membrane (reversible) (No1) | triglyceride (1-16:1, 2-16:1, 3-18:1) [endoplasmic reticulum membrane] + 1-acylglycerophosphocholine (16:1) [endoplasmic reticulum membrane] + 0.080221 prot_P40345 [cytoplasm] -> diglyceride (1-16:1, 2-16:1) [endoplasmic reticulum membrane] + phosphatidylcholine (1-16:1, 2-18:1) [endoplasmic reticulum membrane] | several | - | LRO1 [YNR008W] | -
PC (1-16:1, 2-18:1) diacylglycerol (1-16:1, 2-16:1) acyltransferase, ER membrane (No1) | diglyceride (1-16:1, 2-16:1) [endoplasmic reticulum membrane] + phosphatidylcholine (1-16:1, 2-18:1) [endoplasmic reticulum membrane] + 0.080221 prot_P40345 [cytoplasm] -> triglyceride (1-16:1, 2-16:1, 3-18:1) [endoplasmic reticulum membrane] + 1-acylglycerophosphocholine (16:1) [endoplasmic reticulum membrane] | several | - | LRO1 [YNR008W] | -
PC (1-16:1, 2-16:1) diacylglycerol (1-18:0, 2-16:1) acyltransferase, ER membrane (reversible) (No1) | triglyceride (1-18:0, 2-16:1, 3-16:1) [endoplasmic reticulum membrane] + 1-acylglycerophosphocholine (16:1) [endoplasmic reticulum membrane] + 0.080221 prot_P40345 [cytoplasm] -> diglyceride (1-18:0, 2-16:1) [endoplasmic reticulum membrane] + phosphatidylcholine (1-16:1, 2-16:1) [endoplasmic reticulum membrane] | several | - | LRO1 [YNR008W] | -
diacylglycerol acyltransferase (1-18:0, 2-16:1, 3-16:0), ER membrane (No1) | palmitoyl-CoA [endoplasmic reticulum membrane] + diglyceride (1-18:0, 2-16:1) [endoplasmic reticulum membrane] + 2.69e-08 prot_P53629 [cytoplasm] -> CoA [endoplasmic reticulum membrane] + triglyceride (1-18:0, 2-16:1, 3-16:0) [endoplasmic reticulum membrane] | several | - | ARE2 [YNR019W] | -
diacylglycerol acyltransferase (1-18:0, 2-16:1, 3-16:1), ER membrane (No1) | palmitoleoyl-CoA(4-) [endoplasmic reticulum membrane] + diglyceride (1-18:0, 2-16:1) [endoplasmic reticulum membrane] + 2.69e-08 prot_P53629 [cytoplasm] -> CoA [endoplasmic reticulum membrane] + triglyceride (1-18:0, 2-16:1, 3-16:1) [endoplasmic reticulum membrane] | several | - | ARE2 [YNR019W] | -
PE (1-16:0, 2-16:1) diacylglycerol (1-18:0, 2-16:1) acyltransferase, ER membrane (reversible) (No1) | triglyceride (1-18:0, 2-16:1, 3-16:1) [endoplasmic reticulum membrane] + 1-acylglycerophosphoethanolamine (16:0) [endoplasmic reticulum membrane] + 0.080221 prot_P40345 [cytoplasm] -> diglyceride (1-18:0, 2-16:1) [endoplasmic reticulum membrane] + phosphatidylethanolamine (1-16:0, 2-16:1) [endoplasmic reticulum membrane] | several | - | LRO1 [YNR008W] | -
diacylglycerol acyltransferase (1-18:0, 2-16:1, 3-18:0), ER membrane (No1) | stearoyl-CoA [endoplasmic reticulum membrane] + diglyceride (1-18:0, 2-16:1) [endoplasmic reticulum membrane] + 2.69e-08 prot_P53629 [cytoplasm] -> CoA [endoplasmic reticulum membrane] + triglyceride (1-18:0, 2-16:1, 3-18:0) [endoplasmic reticulum membrane] | several | - | ARE2 [YNR019W] | -